One subsystem of EMBL GEMs Amantichitinum ursilacus IGB 41, a genome-scale metabolic model of Amantichitinum ursilacus IGB 41: 7 reactions and 7 genes.
The model file names no subsystems; reactions are grouped by the subsystem or pathway that their identifiers have in BiGG, VMH, KEGG or MetaCyc, so a group may be only a fragment of its pathway.

- Allantoin + H2O => Allantoate + H+ in the cytosol. Allantoinase (EC 3.5.2.5), encoded by WP_053938334.1 or WP_053938690.1.
- ATP + CO2 + Ammonium <=> ADP + Carbamoyl phosphate + 2 H+ in the cytosol. Carbamate kinase (EC 2.7.2.2), encoded by WP_053939150.1.
- CO2 + 5,10-Methylenetetrahydrofolate + NADH + Ammonium => Glycine + NAD+ + 5,6,7,8-Tetrahydrofolate in the cytosol. GLYCL 2 (EC 2.1.2.10), encoded by WP_053939687.1.
- CO2 + H2O <=> Carbonic acid in the cytosol. Carboxylic acid dissociation, encoded by WP_053936473.1.
- 2 H+ + Nitrate + 2 Reduced ferredoxin => H2O + Nitrite + 2 Oxidized ferredoxin in the cytosol. Ferredoxin-nitrate reductase (EC 1.7.7.2), encoded by WP_053938980.1.
- 4 H+ [cytosol] + Nitrate [cytosol] + 2 Ferrocytochrome C [cytosol] => H2O [cytosol] + Nitrite [cytosol] + 2 H+ [periplasm] + 2 Ferricytochrome c [cytosol]. Nitrate reductase (Cytochrome c) periplasmic, no gene assigned.
- 2 H+ + H2O + (-)-Ureidoglycolate => CO2 + Glyoxylate + 2 Ammonium in the cytosol. Ureidoglycolate hydrolase (EC 3.5.3.19), encoded by WP_053938693.1.

Subsystem: Nitrogen metabolism